# Inositol phosphate metabolism - Natrarchaeobaculum aegyptiacum
KEGG pathway naj00562
Organism: Natrarchaeobaculum aegyptiacum (Prokaryotes > Archaea > Methanobacteriota > Natrarchaeobaculum)
The steps and any description are KEGG's general ones. This genome's genes are matched to them by orthology.
Class: Metabolism > Carbohydrate metabolism

Reactions
  1D-myo-Inositol 3-phosphate => myo-Inositol. 1D-myo-Inositol 3-phosphate + H2O <=> myo-Inositol + Orthophosphate (R01187, EC 3.1.3.25). Catalysed by myo-inositol-1(or 4)-monophosphatase: B1756_16535, B1756_11810.
  Inositol 1-phosphate => myo-Inositol. Inositol 1-phosphate + H2O <=> myo-Inositol + Orthophosphate (R01185, EC 3.1.3.25). Catalysed by myo-inositol-1(or 4)-monophosphatase: B1756_16535, B1756_11810.
  Glycerone phosphate => D-Glyceraldehyde 3-phosphate. D-Glyceraldehyde 3-phosphate <=> Glycerone phosphate (R01015, EC 5.3.1.1). Catalysed by triosephosphate isomerase (TIM): B1756_14750, B1756_10335.
  myo-Inositol 4-phosphate => myo-Inositol. myo-Inositol 4-phosphate + H2O <=> myo-Inositol + Orthophosphate (R01186, EC 3.1.3.25). Catalysed by myo-inositol-1(or 4)-monophosphatase: B1756_16535, B1756_11810.
